Organism: Oceanirhabdus W0125-5, genome GCF_027938815.1 (Clostridia); 15 of 20 orthologous groups of one pathway present.

- PurF, Glutamine phosphoribosylpyrophosphate amidotransferase (COG0034; EC 2.4.2.14): OW730_RS04725 (WP_271227917.1, 442 aa), OW730_RS18800 (WP_271225593.1, 459 aa)
  5-phospho-beta-D-ribosylamine + L-glutamate + diphosphate = 5-phospho-alpha-D-ribose 1-diphosphate + L-glutamine + H2O
- PurD, Phosphoribosylamine-glycine ligase (COG0151; EC 6.3.4.13): OW730_RS18780 (WP_271225589.1, 417 aa)
  5-phospho-beta-D-ribosylamine + glycine + ATP = N(1)-(5-phospho-beta-D-ribosyl)glycinamide + ADP + phosphate + H(+)
- PurN, Folate-dependent phosphoribosylglycinamide formyltransferase (COG0299; EC 2.1.2.2): OW730_RS18790 (WP_271225591.1, 194 aa)
  N(1)-(5-phospho-beta-D-ribosyl)glycinamide + (6R)-10-formyltetrahydrofolate = N(2)-formyl-N(1)-(5-phospho-beta-D-ribosyl)glycinamide + (6S)-5,6,7,8-tetrahydrofolate + H(+)
- PurL1, Phosphoribosylformylglycinamidine (FGAM) synthase, synthetase domain (COG0046; EC 6.3.5.3): OW730_RS18825 (WP_271225598.1, 1243 aa)
  N(2)-formyl-N(1)-(5-phospho-beta-D-ribosyl)glycinamide + L-glutamine + ATP + H2O = 2-formamido-N(1)-(5-O-phospho-beta-D-ribosyl)acetamidine + L-glutamate + ADP + phosphate + H(+)
- PurL2, Phosphoribosylformylglycinamidine (FGAM) synthase, glutamine amidotransferase domain (COG0047; EC 6.3.5.3): OW730_RS18825 (WP_271225598.1, 1243 aa)
  N(2)-formyl-N(1)-(5-phospho-beta-D-ribosyl)glycinamide + L-glutamine + ATP + H2O = 2-formamido-N(1)-(5-O-phospho-beta-D-ribosyl)acetamidine + L-glutamate + ADP + phosphate + H(+)
- PurM, Phosphoribosylaminoimidazole (AIR) synthetase (COG0150; EC 6.3.3.1): OW730_RS18795 (WP_271225592.1, 335 aa)
  2-formamido-N(1)-(5-O-phospho-beta-D-ribosyl)acetamidine + ATP = 5-amino-1-(5-phospho-beta-D-ribosyl)imidazole + ADP + phosphate + H(+)
- PurE, Phosphoribosylcarboxyaminoimidazole (NCAIR) mutase (COG0041; EC 5.4.99.18): OW730_RS18810 (WP_271225595.1, 159 aa)
  5-carboxyamino-1-(5-phospho-D-ribosyl)imidazole + H(+) = 5-amino-1-(5-phospho-D-ribosyl)imidazole-4-carboxylate
- PurC, Phosphoribosylaminoimidazole-succinocarboxamide (SAICAR) synthase (COG0152; EC 6.3.2.6): OW730_RS14735 (WP_271224818.1, 285 aa), OW730_RS18805 (WP_271225594.1, 231 aa)
  5-amino-1-(5-phospho-D-ribosyl)imidazole-4-carboxylate + L-aspartate + ATP = (2S)-2-[5-amino-1-(5-phospho-beta-D-ribosyl)imidazole-4-carboxamido]succinate + ADP + phosphate + 2 H(+)
- PurB, Adenylosuccinate lyase (COG0015; EC 4.3.2.2): OW730_RS15390 (WP_271224937.1, 476 aa)
  (1) N(6)-(1,2-dicarboxyethyl)-AMP = fumarate + AMP. (2) (2S)-2-[5-amino-1-(5-phospho-beta-D-ribosyl)imidazole-4-carboxamido]succinate = 5-amino-1-(5-phospho-beta-D-ribosyl)imidazole-4-carboxamide + fumarate
- PurH, Phosphoribosylaminoimidazolecarboxamide formyltransferase (AICAR transformylase) (COG0138; EC 2.1.2.3): OW730_RS18785 (WP_271225590.1, 499 aa), OW730_RS26590 (WP_271227078.1, 391 aa)
  (6R)-10-formyltetrahydrofolate + 5-amino-1-(5-phospho-beta-D-ribosyl)imidazole-4-carboxamide = 5-formamido-1-(5-phospho-D-ribosyl)imidazole-4-carboxamide + (6S)-5,6,7,8-tetrahydrofolate
- PurO, Archaeal IMP cyclohydrolase (COG3363; EC 3.5.4.10): OW730_RS26585 (WP_271227077.1, 241 aa)
  IMP + H2O = 5-formamido-1-(5-phospho-D-ribosyl)imidazole-4-carboxamide
- PurA, Adenylosuccinate synthase (COG0104; EC 6.3.4.4): OW730_RS02255 (WP_271227481.1, 429 aa), OW730_RS02865 (WP_271227587.1, 425 aa)
  IMP + L-aspartate + GTP = N(6)-(1,2-dicarboxyethyl)-AMP + GDP + phosphate + 2 H(+)
- GuaB, IMP dehydrogenase/GMP reductase (COG0516; EC 1.1.1.205): OW730_RS07390 (WP_271228408.1, 482 aa)
  IMP + NAD(+) + H2O = XMP + NADH + H(+)
- GuaA1, GMP synthase, glutamine amidotransferase domain (COG0518; EC 6.3.5.2): OW730_RS07395 (WP_271228409.1, 507 aa)
  XMP + L-glutamine + ATP + H2O = GMP + L-glutamate + AMP + diphosphate + 2 H(+)
- GuaA2, GMP synthase, PP-ATPase domain/subunit (COG0519; EC 6.3.5.2): OW730_RS07395 (WP_271228409.1, 507 aa)
  XMP + L-glutamine + ATP + H2O = GMP + L-glutamate + AMP + diphosphate + 2 H(+)
Not found in this genome: PurT (COG0027), PurU (COG0788), PurS (COG1828), PurK (COG0026), PurP (COG1759)

Pathway or system: Purine biosynthesis.
